Organism: Solanum lycopersicum
Source: MapMan bin assignment (PLAZA 5.0)

Genes assigned to this bin (1):
- LOC101250359 (large ribosomal subunit protein bL21m)

MapMan bin: Protein biosynthesis > organelle machinery > mitochondrial ribosome > large ribosomal subunit proteome > component mtRPL21
Identifier: 17.7.1.1.20
Parent bin: Protein biosynthesis > organelle machinery > mitochondrial ribosome > large ribosomal subunit proteome
